# Cellular respiration > tricarboxylic acid cycle > succinate dehydrogenase complex > components > component SDH6

Organism: Acer truncatum
Source: MapMan bin assignment (PLAZA 5.0)

Genes assigned to this bin (2):
- Atru.chr3.3067
- Atru.chr5.2770

Identifier: 2.3.6.1.6
Parent bin: Cellular respiration > tricarboxylic acid cycle > succinate dehydrogenase complex > components
